A KEGG organism pathway
Organism: Mycoplasmopsis edwardii (Prokaryotes > Bacteria > Mycoplasmatota > Mycoplasmopsis)
The steps and any description are KEGG's general ones. This genome's genes are matched to them by orthology.

Reactions:
  Precorrin 2 => Sirohydrochlorin. Precorrin 2 + NAD+ <=> Sirohydrochlorin + NADH + H+ (R03947, EC 1.3.1.76). Catalysed by precorrin-2 dehydrogenase: NCTC10132_00518.
  Heme => Heme O. Heme + H2O + trans,trans-Farnesyl diphosphate <=> Heme O + Diphosphate (R07411, EC 2.5.1.141). Catalysed by heme o synthase: mldB1_3 (NCTC10132_01206).

This pathway is Porphyrin metabolism - Mycoplasmopsis edwardii.
KEGG pathway medw00860
Class: Metabolism > Metabolism of cofactors and vitamins

Porphyrins are a group of chemical compounds with the backbone ring structure consisting of four linked pyrrole units. Metal complexes of porphyrins, as well as those of corrinoids with the one-carbon shorter ring structure, play important biological roles. They include iron-containing heme, magnesium-containing chlorophyll, nickel-containing coenzyme F430 and cobalt-containing cobamide (such as vitamin B12 coenzyme) as shown in this map.
